# Protein biosynthesis > ribosome biogenesis > small ribosomal subunit (SSU) > SSU proteome > component RPS3

Organism: Miscanthus sinensis
Source: MapMan bin assignment (PLAZA 5.0)

Genes assigned to this bin (3):
- Misin03G329600
- Misin07G160600
- Misin13G034600

Identifier: 17.1.3.1.3
Parent bin: Protein biosynthesis > ribosome biogenesis > small ribosomal subunit (SSU) > SSU proteome
